Lipoic acid metabolism - Aquipseudomonas alcaligenes
KEGG pathway palc00785
Organism: Aquipseudomonas alcaligenes (Prokaryotes > Bacteria > other Gammaproteobacteria > Aquipseudomonas)
Genes are placed on KEGG's reference pathway by orthology. The organism may not use every step.
Class: Metabolism > Metabolism of cofactors and vitamins

[Pyruvate oxidation, pyruvate => acetyl-CoA (module M00307, complete in this genome)]
Step 1: Pyruvate + Thiamin diphosphate => 2-(alpha-Hydroxyethyl)thiamine diphosphate. Pyruvate + Thiamin diphosphate <=> 2-(alpha-Hydroxyethyl)thiamine diphosphate + CO2 (R00014, EC 1.2.4.1). Catalysed by pyruvate dehydrogenase E1 component: aceE (A0T30_04680).
Step 2: 2-(alpha-Hydroxyethyl)thiamine diphosphate + Enzyme N6-(lipoyl)lysine <=> [Dihydrolipoyllysine-residue acetyltransferase] S-acetyldihydrolipoyllysine + Thiamin diphosphate (R03270, EC 1.2.4.1). Catalysed by pyruvate dehydrogenase E1 component: aceE.
Step 3: [Dihydrolipoyllysine-residue acetyltransferase] S-acetyldihydrolipoyllysine => Acetyl-CoA + Enzyme N6-(dihydrolipoyl)lysine. Acetyl-CoA + Enzyme N6-(dihydrolipoyl)lysine <=> CoA + [Dihydrolipoyllysine-residue acetyltransferase] S-acetyldihydrolipoyllysine (R02569, EC 2.3.1.12). Catalysed by pyruvate dehydrogenase E2 component (dihydrolipoyllysine-residue acetyltransferase): A0T30_04675.
* Alternative to steps 1-3: Pyruvate => Acetyl-CoA. Pyruvate + CoA + NAD+ <=> Acetyl-CoA + CO2 + NADH + H+ (R00209, EC 1.2.1.104). Catalysed by pyruvate dehydrogenase E1 component: aceE; dihydrolipoyl dehydrogenase: A0T30_11990; pyruvate dehydrogenase E2 component (dihydrolipoyllysine-residue acetyltransferase): A0T30_04675.
Step 4: Enzyme N6-(dihydrolipoyl)lysine <=> Enzyme N6-(lipoyl)lysine. Enzyme N6-(dihydrolipoyl)lysine + NAD+ <=> Enzyme N6-(lipoyl)lysine + NADH + H+ (R07618, EC 1.8.1.4). Catalysed by dihydrolipoyl dehydrogenase: A0T30_11990.

[Lipoic acid biosynthesis, plants and bacteria, octanoyl-ACP => dihydrolipoyl-E2/H (module M00881, complete in this genome)]
Step 1: Octanoyl-[acp] => [Lipoyl-carrier protein E2]-N6-octanoyl-L-lysine. Octanoyl-[acp] + Lipoyl-carrier protein E2 <=> [Lipoyl-carrier protein E2]-N6-octanoyl-L-lysine + Acyl-carrier protein (R12427, EC 2.3.1.181). Catalysed by lipoyl(octanoyl) transferase: A0T30_05140.
Step 2: [Lipoyl-carrier protein E2]-N6-octanoyl-L-lysine => Enzyme N6-(dihydrolipoyl)lysine. [Lipoyl-carrier protein E2]-N6-octanoyl-L-lysine + [Fe-S] cluster scaffold protein carrying a [4Fe-4S]2+ cluster + 2 S-Adenosyl-L-methionine + 2 Reduced [2Fe-2S] ferredoxin + 8 H+ <=> Enzyme N6-(dihydrolipoyl)lysine + [Fe-S] cluster scaffold protein + 2 Hydrogen sulfide + 4 Fe2+ + 2 L-Methionine + 2 5'-Deoxyadenosine + 2 Oxidized [2Fe-2S] ferredoxin (R12423, EC 2.8.1.8). Catalysed by lipoyl synthase: A0T30_05145.
Step 3: From the substrate of step 1: Octanoyl-[acp] => [Glycine cleavage system H]-N6-octanoyl-L-lysine. Octanoyl-[acp] + Glycine cleavage system H <=> [Glycine cleavage system H]-N6-octanoyl-L-lysine + Acyl-carrier protein (R12428, EC 2.3.1.181). Catalysed by lipoyl(octanoyl) transferase: A0T30_05140.
Step 4: [Glycine cleavage system H]-N6-octanoyl-L-lysine => Dihydrolipoylprotein. [Glycine cleavage system H]-N6-octanoyl-L-lysine + [Fe-S] cluster scaffold protein carrying a [4Fe-4S]2+ cluster + 2 S-Adenosyl-L-methionine + 2 Reduced [2Fe-2S] ferredoxin + 8 H+ <=> Dihydrolipoylprotein + [Fe-S] cluster scaffold protein + 2 Hydrogen sulfide + 4 Fe2+ + 2 L-Methionine + 2 5'-Deoxyadenosine + 2 Oxidized [2Fe-2S] ferredoxin (R12424, EC 2.8.1.8). Catalysed by lipoyl synthase: A0T30_05145.

[Glycine cleavage system (module M00621, complete in this genome)]
Step 1: Glycine + Lipoylprotein <=> [Protein]-S8-aminomethyldihydrolipoyllysine + CO2 (R03425, EC 1.4.4.2). Catalysed by glycine cleavage system P protein (glycine dehydrogenase): A0T30_03315.
Step 2: [Protein]-S8-aminomethyldihydrolipoyllysine + Tetrahydrofolate <=> Dihydrolipoylprotein + 5,10-Methylenetetrahydrofolate + Ammonia (R04125, EC 2.1.2.10). Catalysed by glycine cleavage system T protein (aminomethyltransferase): A0T30_03305.
Step 3: Dihydrolipoylprotein <=> Lipoylprotein. Dihydrolipoylprotein + NAD+ <=> Lipoylprotein + NADH + H+ (R03815, EC 1.8.1.4). Catalysed by dihydrolipoyl dehydrogenase: A0T30_11990.
Step 4: From the substrate of step 2: Glycine + Tetrahydrofolate => Ammonia + 5,10-Methylenetetrahydrofolate. Glycine + Tetrahydrofolate + NAD+ <=> 5,10-Methylenetetrahydrofolate + Ammonia + CO2 + NADH + H+ (R01221, EC 1.4.1.27). Catalysed by glycine cleavage system P protein (glycine dehydrogenase): A0T30_03315; dihydrolipoyl dehydrogenase: A0T30_11990; glycine cleavage system T protein (aminomethyltransferase): A0T30_03305; glycine cleavage system H protein: A0T30_03310.

[Further reactions]
* 2-Oxoglutarate + Thiamin diphosphate => 3-Carboxy-1-hydroxypropyl-ThPP. 2-Oxoglutarate + Thiamin diphosphate <=> 3-Carboxy-1-hydroxypropyl-ThPP + CO2 (R00621, EC 1.2.4.2). Catalysed by 2-oxoglutarate dehydrogenase E1 component: A0T30_11980.
* 3-Carboxy-1-hydroxypropyl-ThPP + Enzyme N6-(lipoyl)lysine <=> [Dihydrolipoyllysine-residue succinyltransferase] S-succinyldihydrolipoyllysine + Thiamin diphosphate (R03316, EC 1.2.4.2). Catalysed by 2-oxoglutarate dehydrogenase E1 component: A0T30_11980.
* [Dihydrolipoyllysine-residue succinyltransferase] S-glutaryldihydrolipoyllysine => Enzyme N6-(dihydrolipoyl)lysine + Glutaryl-CoA. Glutaryl-CoA + Enzyme N6-(dihydrolipoyl)lysine <=> CoA + [Dihydrolipoyllysine-residue succinyltransferase] S-glutaryldihydrolipoyllysine (R02571, EC 2.3.1.61). Catalysed by 2-oxoglutarate dehydrogenase E2 component (dihydrolipoamide succinyltransferase): A0T30_11985.
* [Dihydrolipoyllysine-residue succinyltransferase] S-succinyldihydrolipoyllysine => Succinyl-CoA + Enzyme N6-(dihydrolipoyl)lysine. Succinyl-CoA + Enzyme N6-(dihydrolipoyl)lysine <=> CoA + [Dihydrolipoyllysine-residue succinyltransferase] S-succinyldihydrolipoyllysine (R02570, EC 2.3.1.61). Catalysed by 2-oxoglutarate dehydrogenase E2 component (dihydrolipoamide succinyltransferase): A0T30_11985.

[Compounds on the reference map, across all species]
CO2; Ammonia; Pyruvate; Acetyl-CoA; 2-Oxoglutarate; Glycine; Thiamin diphosphate; Succinyl-CoA; Tetrahydrofolate; 3-Methyl-2-oxobutanoic acid; 5,10-Methylenetetrahydrofolate; 4-Methyl-2-oxopentanoate; 2-Oxoadipate; Glutaryl-CoA; 2-Methylpropanoyl-CoA; (S)-3-Methyl-2-oxopentanoic acid; [Protein]-S8-aminomethyldihydrolipoyllysine; Octanoyl-CoA; Lipoylprotein; Dihydrolipoate; 3-Methylbutanoyl-CoA; Dihydrolipoylprotein; 2-(alpha-Hydroxyethyl)thiamine diphosphate; 3-Carboxy-1-hydroxypropyl-ThPP; Octanoyl-[acp]; [Dihydrolipoyllysine-residue succinyltransferase] S-glutaryldihydrolipoyllysine; Octanoic acid; Enzyme N6-(lipoyl)lysine; Enzyme N6-(dihydrolipoyl)lysine; 3-Methyl-1-hydroxybutyl-ThPP; [Dihydrolipoyllysine-residue (2-methylpropanoyl)transferase] S-(3-methylbutanoyl)dihydrolipoyllysine; 2-Methyl-1-hydroxypropyl-ThPP; [Dihydrolipoyllysine-residue (2-methylpropanoyl)transferase] S-(2-methylpropanoyl)dihydrolipoyllysine; 2-Methyl-1-hydroxybutyl-ThPP; [Dihydrolipoyllysine-residue (2-methylpropanoyl)transferase] S-(2-methylbutanoyl)dihydrolipoyllysine; (S)-2-Methylbutanoyl-CoA; Lipoyl-AMP; (R)-Lipoate; [Dihydrolipoyllysine-residue succinyltransferase] S-succinyldihydrolipoyllysine; [Dihydrolipoyllysine-residue acetyltransferase] S-acetyldihydrolipoyllysine; [Glycine cleavage system H]-N6-octanoyl-L-lysine; [Lipoyl-carrier protein E2]-N6-octanoyl-L-lysine; Dihydrolipoyl-AMP; 4-Carboxy-1-hydroxybutyryl-ThPP

[Modules complete in this genome]
* Glycine cleavage system (M00621)
* Pyruvate oxidation, pyruvate => acetyl-CoA (M00307)
* Lipoic acid biosynthesis, plants and bacteria, octanoyl-ACP => dihydrolipoyl-E2/H (M00881)

[Related pathways]
* Citrate cycle (TCA cycle); Fatty acid biosynthesis; Glycine, serine and threonine metabolism; Valine, leucine and isoleucine degradation; Lysine degradation; Pyruvate metabolism
